EMBL GEMs Acinetobacter towneri DSM 14962 CIP 107472: Glycine, serine, alanine, and threonine metabolism
Organism: Acinetobacter towneri DSM 14962 CIP 107472
3 reactions and 2 genes.
The model file names no subsystems; reactions are grouped by the subsystem or pathway that their identifiers have in BiGG, VMH, KEGG or MetaCyc, so a group may be only a fragment of its pathway.

1. HSDx, EC 1.1.1.3
   L-Homoserine + Nicotinamide adenine dinucleotide <-> L-Aspartate 4-semialdehyde + H+ + Nicotinamide adenine dinucleotide - reduced  (cytosol)
   Genes: J4G44_RS03560

2. L-allo-Threonine Aldolase, EC 4.1.2.5
   L-Allo-threonine -> Acetaldehyde + Glycine  (cytosol)
   Genes: WP_004972918.1

3. Threonine aldolase, EC 4.1.2.5
   L-Threonine -> Acetaldehyde + Glycine  (cytosol)
   Genes: WP_004972918.1